Histidine metabolism in Ectothiorhodosinus mongolicus M9
Subsystem of EMBL GEMs Ectothiorhodosinus mongolicus M9, a genome-scale metabolic model of Ectothiorhodosinus mongolicus M9. It holds 11 reactions and 14 genes.
The model file names no subsystems; reactions are grouped by the subsystem or pathway that their identifiers have in BiGG, VMH, KEGG or MetaCyc, so a group may be only a fragment of its pathway.

- Allantoate + H2O <=> (-)-Ureidoglycolate + Urea in the cytosol. Allantoate amidinohydrolase  reversible (EC 3.5.3.4), encoded by WP_076755434.1.
- ATP + Alpha-D-Ribose 5-phosphate <=> AMP + H+ + 5-Phospho-alpha-D-ribose 1-diphosphate in the cytosol. Phosphoribosylpyrophosphate synthetase (EC 2.7.6.1), encoded by WP_076755844.1.
- ATP + 5-Phospho-alpha-D-ribose 1-diphosphate => Diphosphate + 1-(5-Phosphoribosyl)-ATP in the cytosol. ATP phosphoribosyltransferase (EC 2.4.2.17), encoded by WP_076754982.1.
- H2O + 1-(5-Phosphoribosyl)-ATP => H+ + Diphosphate + 1-(5-Phosphoribosyl)-AMP in the cytosol. Phosphoribosyl-ATP pyrophosphatase (EC 3.6.1.31), encoded by WP_076755590.1.
- H2O + 1-(5-Phosphoribosyl)-AMP => 1-(5-Phosphoribosyl)-5-[(5-phosphoribosylamino)methylideneamino]imidazole-4-carboxamide in the cytosol. Phosphoribosyl-AMP cyclohydrolase (EC 3.5.4.19), encoded by WP_076755589.1.
- 1-(5-Phosphoribosyl)-5-[(5-phosphoribosylamino)methylideneamino]imidazole-4-carboxamide <=> 5-[(5-phospho-1-deoxyribulos-1-ylamino)methylideneamino]-1-(5-phosphoribosyl)imidazole-4-carboxamide in the cytosol. 1-(5-phosphoribosyl)-5-[(5-phosphoribosylamino)methylideneamino)imidazole-4-carboxamide isomerase (EC 5.3.1.16), encoded by WP_076755587.1.
- L-Glutamine + 5-[(5-phospho-1-deoxyribulos-1-ylamino)methylideneamino]-1-(5-phosphoribosyl)imidazole-4-carboxamide => 5-Amino-1-(5-Phospho-D-ribosyl)imidazole-4-carboxamide + D-erythro-1-(Imidazol-4-yl)glycerol 3-phosphate + L-Glutamate + H+ in the cytosol. Imidazole-glycerol-3-phosphate synthase (EC 4.1.3.-), encoded by WP_076755290.1 or WP_076755292.1 or (WP_076755290.1 and WP_076755292.1) or (WP_076755292.1 and WP_076755588.1) or (WP_076755586.1 and WP_076755588.1).
- D-erythro-1-(Imidazol-4-yl)glycerol 3-phosphate => H2O + 3-(Imidazol-4-yl)-2-oxopropyl phosphate in the cytosol. Imidazoleglycerol-phosphate dehydratase (EC 4.2.1.19), encoded by WP_076755585.1.
- L-Glutamate + 3-(Imidazol-4-yl)-2-oxopropyl phosphate => 2-Oxoglutarate + L-Histidinol phosphate in the cytosol. Histidinol-phosphate transaminase (EC 2.6.1.9), encoded by WP_076754976.1.
- H2O + L-Histidinol phosphate => L-Histidinol + Phosphate in the cytosol. Histidinol-phosphatase (EC 3.1.3.15), encoded by WP_076755739.1.
- H2O + L-Histidinol + 2 NAD+ => 3 H+ + L-Histidine + 2 NADH in the cytosol. Histidinol dehydrogenase (EC 1.1.1.23), encoded by WP_076754978.1.